Organism: Solanum lycopersicum
Source: MapMan bin assignment (MapMan store resource 539)

Genes assigned to this bin (1):
- LOC101260819 (uncharacterized LOC101260819)

MapMan bin: Protein biosynthesis > translation initiation > Pre-Initiation Complex (PIC) module > eIF2 Met-tRNA binding factor activity > regulatory factor (eIF5C)
Identifier: 17.3.1.2.3
Parent bin: Protein biosynthesis > translation initiation > Pre-Initiation Complex (PIC) module > eIF2 Met-tRNA binding factor activity
